Purine nucleoside salvage in Sunxiuqinia dokdonensis

Class: Purine metabolism. Proteins placed by automatic annotation (unreviewed entries).

Other members. Genes: NC99_10180 (A0A0L8VCG6)
